Organism: Brassica oleracea
Source: MapMan bin assignment (PLAZA 5.0)

Genes assigned to this bin (4):
BolC4t28402H, BolC8t50866H, BolC5t34569H, BolC1t05500H

MapMan bin: Cell wall organisation > cellulose > cellulose-hemicellulose network assembly > regulatory protein (KOBITO)
Identifier: 21.1.2.3
Parent bin: Cell wall organisation > cellulose > cellulose-hemicellulose network assembly
